A KEGG organism pathway
Organism: Rhodobacteraceae bacterium SC52 (Prokaryotes > Bacteria > Alphaproteobacteria > unclassified Paracoccaceae)
The steps and any description are KEGG's general ones. This genome's genes are matched to them by orthology.
Only part of this genome's gene assignments is listed here.

Interactions and regulation (reference wiring, genes placed by orthology)
* Key: -> activation, -| inhibition, => induced expression, =| repressed expression, --- binding, -+- dissociation, ..> indirect effect, -/- lost interaction, ... state change.
* D-Ribose -> G5B39_17690 [rbsB]

Genes
* motA (G5B39_02090): chemotaxis protein MotA [K02556]
* G5B39_17690: substrate-binding domain-containing protein [K10439]

Name of this pathway: Bacterial chemotaxis - Rhodobacteraceae bacterium SC52
KEGG pathway faq02030
Class: Cellular Processes > Cell motility
